Glycolysis in Chitinophaga varians

Class: Carbohydrate degradation. Proteins placed by automatic annotation (unreviewed entries).

Sub-pathway: D-glyceraldehyde 3-phosphate and glycerone phosphate from D-glucose
Step 2 of 4: glucose-6-phosphate isomerase (EC 5.3.1.9). Genes: pgi (HGH92_28975, A0A847S4J9)
  alpha-D-glucose 6-phosphate = beta-D-fructose 6-phosphate [RHEA:11816]
Step 3 of 4: 6-phosphofructokinase (EC 2.7.1.11). Genes: pfkA (HGH92_03730, A0A847RR85)
  beta-D-fructose 6-phosphate + ATP = beta-D-fructose 1,6-bisphosphate + ADP + H(+) [RHEA:16109]
Step 4 of 4: fructose-bisphosphate aldolase (EC 4.1.2.13). Genes: fbaA (HGH92_32575, A0A847SBM3)
  beta-D-fructose 1,6-bisphosphate = D-glyceraldehyde 3-phosphate + dihydroxyacetone phosphate [RHEA:14729]

Sub-pathway: D-glyceraldehyde 3-phosphate from glycerone phosphate
Step 1 of 1: triose-phosphate isomerase (EC 5.3.1.1). Genes: tpiA (HGH92_20580, A0A847S0S5)
  D-glyceraldehyde 3-phosphate = dihydroxyacetone phosphate [RHEA:18585]

Sub-pathway: pyruvate from D-glyceraldehyde 3-phosphate
Step 2 of 5: phosphoglycerate kinase (EC 2.7.2.3). Genes: pgk (HGH92_14500, A0A847RUH1)
  (2R)-3-phosphoglycerate + ATP = (2R)-3-phospho-glyceroyl phosphate + ADP [RHEA:14801]
Step 3 of 5: phosphoglycerate mutase (2,3-diphosphoglycerate-dependent) (EC 5.4.2.11); phosphoglycerate mutase (2,3-diphosphoglycerate-independent) (EC 5.4.2.12). Genes: gpmI (HGH92_10045, A0A847RVA2)
  (2R)-2-phosphoglycerate = (2R)-3-phosphoglycerate [RHEA:15901]
Step 4 of 5: phosphopyruvate hydratase (EC 4.2.1.11). Genes: eno (HGH92_13735, A0A847RQM2)
  (2R)-2-phosphoglycerate = phosphoenolpyruvate + H2O [RHEA:10164]
Step 5 of 5: pyruvate kinase (EC 2.7.1.40). Genes: pyk (HGH92_03735, A0A847R8J4)
  pyruvate + ATP = phosphoenolpyruvate + ADP + H(+) [RHEA:18157]
